Transferases: transferring aldehyde or ketonic groups (EC 2.2) in the metabolic network rhea_FUSNN of Fusobacterium nucleatum subsp. nucleatum (strain ATCC 25586 / DSM 15643 / BCRC 10681 / CIP 101130 / JCM 8532 / KCTC 2640 / LMG 13131 / VPI 4355)

- 1-deoxy-D-xylulose-5-phosphate synthase: D-glyceraldehyde 3-phosphate + H(+) + pyruvate <=> CO2 + 1-deoxy-D-xylulose 5-phosphate [generic compartment 1]. Genes: FN1208. EC 2.2.1.7
